One subsystem of EMBL GEMs Tanticharoenia sakaeratensis NBRC 103193, a genome-scale metabolic model of Tanticharoenia sakaeratensis NBRC 103193: 3 reactions and 3 genes.
The model file names no subsystems; reactions are grouped by the subsystem or pathway that their identifiers have in BiGG, VMH, KEGG or MetaCyc, so a group may be only a fragment of its pathway.

1. Dehydrogluconokinase, EC 2.7.1.13
   ATP + 2 H+ + 2-Dehydro-D-gluconate => ADP + 6-Phospho-2-dehydro-D-gluconate  (cytosol)

2. Phosphogluconate 2 dehydrogenase, EC 1.1.1.43
   NADPH + 6-Phospho-2-dehydro-D-gluconate <=> 6-Phospho-D-gluconate + 2 H+ + NADP+  (cytosol)
   Genes: WP_048847636.1

3. GADktpp, EC 1.1.99.3
   FAD [cytosol] + D-Gluconate [periplasm] <=> FADH2 [cytosol] + 2-Dehydro-D-gluconate [periplasm]
   Genes: WP_048850768.1 and WP_053053901.1

Subsystem: Glycolysis